RNA biosynthesis > transcriptional regulation > transcription factor (HSF)
Chenopodium quinoa, MapMan bin assignment (PLAZA 5.0)

Identifier: 15.5.13
Parent bin: RNA biosynthesis > transcriptional regulation

Genes assigned to this bin (31):
LOC110682304, AUR62010997, LOC110712952, AUR62033827, LOC110730144, AUR62021507, LOC110709409, LOC110700989, AUR62017275, AUR62010631, AUR62001930, LOC110707299, LOC110732578, AUR62039129, LOC110717375, LOC110736313, AUR62032284, LOC110716129, LOC110705424, AUR62029043, LOC110736449, AUR62028193, AUR62021216, AUR62024462, LOC110729384,
AUR62038648, LOC110734445, AUR62016009, LOC110711608, LOC110714795, AUR62035755
